A KEGG organism pathway
Organism: Pseudomonas orientalis (Prokaryotes > Bacteria > other Gammaproteobacteria > Pseudomonas)
Projected from a reference pathway through KEGG orthologs, so not all of it need apply to this organism.
Only part of this genome's gene assignments is listed here.

[Reaction sequence 1 (genes listed for only part of it)]
(1) L-Lysine => 5-Aminopentanamide. Reaction R00449.
(2) 5-Aminopentanamide => 5-Aminopentanoate. Reaction R02273.
(3) 5-Aminopentanoate <=> 5-Oxopentanoate. 5-Aminopentanoate + 2-Oxoglutarate <=> 5-Oxopentanoate + L-Glutamate (R02274, EC 2.6.1.48). Catalysed by 4-aminobutyrate aminotransferase / (S)-3-amino-2-methylpropionate transaminase / 5-aminovalerate transaminase: BOP93_05415.
(4) 5-Oxopentanoate <=> Glutarate. 5-Oxopentanoate + NAD+ + H2O <=> Glutarate + NADH + H+ (R02401, EC 1.2.1.20). Catalysed by succinate-semialdehyde dehydrogenase / glutarate-semialdehyde dehydrogenase: BOP93_00900.
(5) Glutarate + 2-Oxoglutarate => (S)-2-Hydroxyglutarate + Succinate. Reaction R12216.
(6) (S)-2-Hydroxyglutarate => 2-Oxoglutarate. Reaction R12217.
(7) From the product of step 4: Glutarate => Glutaryl-CoA. Reaction R13035.
(8) Glutaryl-CoA => Crotonoyl-CoA. Glutaryl-CoA + Electron-transferring flavoprotein <=> Crotonoyl-CoA + Reduced electron-transferring flavoprotein + CO2 (R02488, EC 1.3.8.6). Catalysed by glutaryl-CoA dehydrogenase: BOP93_00555.
(9) Crotonoyl-CoA => (S)-3-Hydroxybutanoyl-CoA. (S)-3-Hydroxybutanoyl-CoA <=> Crotonoyl-CoA + H2O (R03026, EC 4.2.1.17). Catalysed by enoyl-CoA hydratase: BOP93_12555; 3-hydroxyacyl-CoA dehydrogenase / enoyl-CoA hydratase / 3-hydroxybutyryl-CoA epimerase: BOP93_19330; 3-hydroxyacyl-CoA dehydrogenase / enoyl-CoA hydratase / 3-hydroxybutyryl-CoA epimerase / enoyl-CoA isomerase: BOP93_07460.
(10) (S)-3-Hydroxybutanoyl-CoA <=> Acetoacetyl-CoA. (S)-3-Hydroxybutanoyl-CoA + NAD+ <=> Acetoacetyl-CoA + NADH + H+ (R01975, EC 1.1.1.35). Catalysed by 3-hydroxyacyl-CoA dehydrogenase / enoyl-CoA hydratase / 3-hydroxybutyryl-CoA epimerase: BOP93_19330; 3-hydroxyacyl-CoA dehydrogenase / enoyl-CoA hydratase / 3-hydroxybutyryl-CoA epimerase / enoyl-CoA isomerase: BOP93_07460.
(11) Acetoacetyl-CoA => Acetyl-CoA. 2 Acetyl-CoA <=> CoA + Acetoacetyl-CoA (R00238, EC 2.3.1.9). Catalysed by acetyl-CoA C-acetyltransferase: BOP93_03085, BOP93_09415, BOP93_10265, BOP93_10900, BOP93_12565, BOP93_19335.

[Further reactions]
- L-Lysine <=> D-Lysine (R00460, EC 5.1.1.10). Catalysed by amino-acid racemase: BOP93_12660.
- L-2-Aminoadipate 6-semialdehyde <=> L-2-Aminoadipate (R13037). Catalysed by L-aminoadipate-semialdehyde dehydrogenase: BOP93_02590.
- Enzyme N6-(dihydrolipoyl)lysine => Enzyme N6-(lipoyl)lysine. Enzyme N6-(dihydrolipoyl)lysine + NAD+ <=> Enzyme N6-(lipoyl)lysine + NADH + H+ (R07618, EC 1.8.1.4). Catalysed by dihydrolipoyl dehydrogenase: BOP93_08525.

This pathway is Lysine degradation - Pseudomonas orientalis.
KEGG pathway poi00310
Class: Metabolism > Amino acid metabolism

[Modules complete in this genome]
- Lysine degradation, bacteria, L-lysine => glutarate => succinate/acetyl-CoA (M00957)
